# Fanconi anemia pathway - Takifugu flavidus (sansaifugu)
KEGG pathway tfs03460
Organism: Takifugu flavidus (sansaifugu) (Eukaryotes > Animals > Fishes > other Teleostei)
Projected from a reference pathway through KEGG orthologs, so not all of it need apply to this organism.
Class: Genetic Information Processing > Replication and repair

## Interactions and regulation (reference wiring, genes placed by orthology)
The complex of atrip + atr phosphorylates fancm, fanca, fancg and fanci.
fancm binds faap24 and cenps/cenpx.
faap24 binds telo2.
telo2 activates atr.
atr phosphorylates 130531204 [BRCA1].
The complex of usp1 + wdr48b inhibits fancl.
The complex of fancm + fancg + fancl + faap100 + fanca + fancb + cenps/cenpx + fancc + faap24 + hes1/hes4/130538692 [HES1] + fance + fancf ubiquitinates fanci and fancd2.
fancd2 activates brca2 and fan1.
brca2 activates rad51.
fan1 activates the complex of mlh1 + pms2.
The complex of blm + rmi1 + rmi2 + top3a/top3b binds fancm and rpa1 group (rpa1, rpa2, rpa3, 130537547 [RFA1], 130518229 [RFA2]).
brip1 binds the complex of palb2 + brca2.
brip1 activates the complex of mlh1 + pms2.
The complex of palb2 + brca2 activates rad51c.

## Genes
rev3l (130516634): DNA polymerase zeta catalytic subunit isoform X1 [K02350; EC 2.7.7.7]
top3a (130514720): DNA topoisomerase 3-alpha [K03165; EC 5.6.2.1]
top3b (130525511): DNA topoisomerase 3-beta-1 isoform X1 [K03165; EC 5.6.2.1]
polh (130533828): DNA polymerase eta isoform X1 [K03509; EC 2.7.7.7]
poli (130526379): DNA polymerase iota isoform X1 [K03510; EC 2.7.7.7]
polk (130526578): DNA polymerase kappa [K03511; EC 2.7.7.7]
rev1 (130535818): DNA repair protein REV1 isoform X1 [K03515; EC 2.7.7.-]
rad51 (130516388): DNA repair protein RAD51 homolog 1 [K04482]
hes1 (130529017): hairy-related 6 [K06054]
hes4 (130530747): hairy-related 9 isoform X1 [K06054]
130538692: transcription factor HES-1-A-like [K06054]
atr (130540386): serine/threonine-protein kinase ATR isoform X1 [K06640; EC 2.7.11.1]
rpa1 (130534777): replication protein A 70 kDa DNA-binding subunit [K07466]
130537547: LOW QUALITY PROTEIN: replication protein A 70 kDa DNA-binding subunit-like [K07466]
mlh1 (130533934): DNA mismatch repair protein Mlh1 isoform X1 [K08734]
brca2 (130535217): breast cancer type 2 susceptibility protein [K08775]
mus81 (130522430): crossover junction endonuclease MUS81 [K08991; EC 3.1.22.-]
slx4 (130527580): structure-specific endonuclease subunit SLX4 isoform X1 [K10484]
130531204: breast cancer type 1 susceptibility protein homolog isoform X1 [K10605; EC 2.3.2.27]
fancl (130533577): E3 ubiquitin-protein ligase FANCL isoform X1 [K10606; EC 2.3.2.27]
130518229: replication protein A 32 kDa subunit-A-like isoform X1 [K10739]
rpa2 (130532485): replication protein A 32 kDa subunit [K10739]
rpa3 (130518472): replication protein A 14 kDa subunit [K10740]
ercc4 (130526128): DNA repair endonuclease XPF [K10848; EC 3.1.-.-]
ercc1 (130522899): DNA excision repair protein ERCC-1 [K10849]
pms2 (130537891): mismatch repair endonuclease PMS2 [K10858]
rad51c (130530308): DNA repair protein RAD51 homolog 3 [K10870]
fanca (130536383): Fanconi anemia group A protein homolog isoform X1 [K10888]
fancb (130529894): Fanconi anemia group B protein [K10889]
fancc (130526461): Fanconi anemia group C protein isoform X1 [K10890]
fancd2 (130523640): Fanconi anemia group D2 protein isoform X1 [K10891]
fance (130529816): Fanconi anemia group E protein [K10892]
fancf (130536923): Fanconi anemia group F protein isoform X1 [K10893]
fancg (130526475): Fanconi anemia group G protein isoform X1 [K10894]
fanci (130536961): Fanconi anemia group I protein isoform X1 [K10895]
fancm (130513235): Fanconi anemia group M protein [K10896]
palb2 (130526804): partner and localizer of BRCA2 [K10897]
faap24 (130536231): Fanconi anemia core complex-associated protein 24 [K10898]
blm (130536680): recQ-like DNA helicase BLM isoform X1 [K10901; EC 5.6.2.4]
atrip (130524241): ATR-interacting protein isoform X1 [K10905]
rmi1 (130525528): recQ-mediated genome instability protein 1 [K10990]
faap100 (130527966): Fanconi anemia core complex-associated protein 100 isoform X1 [K10993]
telo2 (130532023): telomere length regulation protein TEL2 homolog isoform X1 [K11137]
cenps (130524231): centromere protein S [K11511]
usp1 (130528232): ubiquitin carboxyl-terminal hydrolase 1 [K11832; EC 3.4.19.12]
slx1b (130522877): structure-specific endonuclease subunit SLX1 isoform X1 [K15078; EC 3.6.1.-]
cenpx (130515237): centromere protein X isoform X1 [K15360]
wdr48b (130539323): WD repeat-containing protein 48 isoform X1 [K15361]
brip1 (130534972): Fanconi anemia group J protein isoform X1 [K15362; EC 5.6.2.3]
fan1 (130535894): fanconi-associated nuclease 1 [K15363; EC 3.1.21.-, 3.1.4.1]
rmi2 (130515013): recQ-mediated genome instability protein 2 [K15365]
poln (130523459): DNA polymerase nu [K16618; EC 2.7.7.7]
